# Pyrimidine metabolism - Archangium gephyra
KEGG pathway age00240
Organism: Archangium gephyra (Prokaryotes > Bacteria > Myxococcota > Archangium)
The steps and any description are KEGG's general ones. This genome's genes are matched to them by orthology.
Class: Metabolism > Nucleotide metabolism

Pyrimidine ribonucleotide biosynthesis, UMP => UDP/UTP,CDP/CTP (module M00052, complete in this genome)
Step 1: UMP <=> UDP. ATP + UMP <=> ADP + UDP (R00158, EC 2.7.4.22). Catalysed by uridylate kinase: AA314_03528.
Step 2: UDP <=> UTP. ATP + UDP <=> ADP + UTP (R00156, EC 2.7.4.6). Catalysed by nucleoside-diphosphate kinase: AA314_05046.
Step 3: UTP => CTP. ATP + UTP + Ammonia <=> ADP + Orthophosphate + CTP (R00571, EC 6.3.4.2). Catalysed by CTP synthase: AA314_02281. Alternatively: ATP + UTP + L-Glutamine + H2O <=> ADP + Orthophosphate + CTP + L-Glutamate (R00573, EC 6.3.4.2). Catalysed by CTP synthase: AA314_02281.
Step 4: CTP <=> CDP. ATP + CDP <=> ADP + CTP (R00570, EC 2.7.4.6). Catalysed by nucleoside-diphosphate kinase: AA314_05046.

Deoxyribonucleotide biosynthesis, ADP/GDP/CDP/UDP => dATP/dGTP/dCTP/dUTP (module M00053, complete in this genome)
Step 1: ADP => dADP. dADP + Thioredoxin disulfide + H2O <=> Thioredoxin + ADP (R02017, EC 1.17.4.1). Catalysed by ribonucleoside-diphosphate reductase alpha chain: AA314_02716, AA314_06754; ribonucleoside-diphosphate reductase beta chain: AA314_02715.
Step 2: dADP => dATP. ATP + dADP <=> ADP + dATP (R01137, EC 2.7.4.6). Catalysed by nucleoside-diphosphate kinase: AA314_05046.
Step 3: New starting compound: GDP => dGDP. dGDP + Thioredoxin disulfide + H2O <=> GDP + Thioredoxin (R02019, EC 1.17.4.1). Catalysed by ribonucleoside-diphosphate reductase alpha chain: AA314_02716, AA314_06754; ribonucleoside-diphosphate reductase beta chain: AA314_02715.
Step 4: dGDP => dGTP. ATP + dGDP <=> ADP + dGTP (R01857, EC 2.7.4.6). Catalysed by nucleoside-diphosphate kinase: AA314_05046.
Step 5: New starting compound: CDP => dCDP. dCDP + Thioredoxin disulfide + H2O <=> Thioredoxin + CDP (R02024, EC 1.17.4.1). Catalysed by ribonucleoside-diphosphate reductase alpha chain: AA314_02716, AA314_06754; ribonucleoside-diphosphate reductase beta chain: AA314_02715.
Step 6: dCDP <=> dCTP. ATP + dCDP <=> ADP + dCTP (R02326, EC 2.7.4.6). Catalysed by nucleoside-diphosphate kinase: AA314_05046.
Step 7: New starting compound: UDP => dUDP. dUDP + Thioredoxin disulfide + H2O <=> Thioredoxin + UDP (R02018, EC 1.17.4.1). Catalysed by ribonucleoside-diphosphate reductase alpha chain: AA314_02716, AA314_06754; ribonucleoside-diphosphate reductase beta chain: AA314_02715.
Step 8: dUDP <=> dUTP. ATP + dUDP <=> ADP + dUTP (R02331, EC 2.7.4.6). Catalysed by nucleoside-diphosphate kinase: AA314_05046.

De novo pyrimidine biosynthesis, glutamine (+ PRPP) => UMP (module M00051, partly present)
Step 1: L-Glutamine => Carbamoyl phosphate. 2 ATP + L-Glutamine + HCO3- + H2O <=> 2 ADP + Orthophosphate + L-Glutamate + Carbamoyl phosphate (R00575, EC 6.3.5.5). Catalysed by carbamoyl-phosphate synthase large subunit: AA314_05885; carbamoyl-phosphate synthase small subunit: AA314_05009.
Step 2: Carbamoyl phosphate => N-Carbamoyl-L-aspartate. Carbamoyl phosphate + L-Aspartate <=> Orthophosphate + N-Carbamoyl-L-aspartate (R01397, EC 2.1.3.2). Catalysed by aspartate carbamoyltransferase catalytic subunit: AA314_05007.
Step 3: N-Carbamoyl-L-aspartate <=> (S)-Dihydroorotate. (S)-Dihydroorotate + H2O <=> N-Carbamoyl-L-aspartate (R01993, EC 3.5.2.3). Catalysed by dihydroorotase: AA314_05008.
Step 4: (S)-Dihydroorotate <=> Orotate. (S)-Dihydroorotate + Quinone <=> Orotate + Hydroquinone (R01868, EC 1.3.5.2). Catalysed by dihydroorotate dehydrogenase: AA314_06639.
Step 5: Orotate + 5-Phospho-alpha-D-ribose 1-diphosphate <=> Orotidine 5'-phosphate. Orotidine 5'-phosphate + Diphosphate <=> Orotate + 5-Phospho-alpha-D-ribose 1-diphosphate (R01870, EC 2.4.2.10). Catalysed by orotate phosphoribosyltransferase: AA314_04336.
Step 6: Orotidine 5'-phosphate => UMP. Orotidine 5'-phosphate <=> UMP + CO2 (R00965, EC 4.1.1.23). Catalysed by orotidine-5'-phosphate decarboxylase: AA314_03907.

Pyrimidine deoxyribonucleotide biosynthesis, UDP => dTTP (module M00938, partly present)
Step 1: UDP => dUDP. Reaction R02018 (AA314_02716, AA314_06754, AA314_02715), as in step 7 of module M00053.
Step 2: dUDP <=> dUTP. Reaction R02331 (AA314_05046), as in step 8 of module M00053.
Step 3: dUTP => dUMP. Reaction R02100. No gene is listed for this step.
Step 4: dUMP => dTMP. dUMP + 5,10-Methylenetetrahydrofolate <=> Dihydrofolate + dTMP (R02101, EC 2.1.1.45). Catalysed by thymidylate synthase: AA314_08607.
Step 5: dTMP => dTDP. ATP + dTMP <=> ADP + dTDP (R02094, EC 2.7.4.9). Catalysed by dTMP kinase: AA314_04826, AA314_07207.
Step 6: dTDP <=> dTTP. ATP + dTDP <=> ADP + dTTP (R02093, EC 2.7.4.6). Catalysed by nucleoside-diphosphate kinase: AA314_05046.

Further reactions
  3-Oxopropanoate => 3-Hydroxypropanoate. 3-Hydroxypropanoate + NADP+ <=> 3-Oxopropanoate + NADPH + H+ (R09289, EC 1.1.1.-). Catalysed by 3-hydroxy acid dehydrogenase / malonic semialdehyde reductase: AA314_00775.
  Uracil => UMP. UMP + Diphosphate <=> Uracil + 5-Phospho-alpha-D-ribose 1-diphosphate (R00966, EC 2.4.2.9). Catalysed by uracil phosphoribosyltransferase: AA314_01300, AA314_03777.
  UMP => Uridine. UMP + H2O <=> Uridine + Orthophosphate (R00963, EC 3.1.3.5). Catalysed by 5'-nucleotidase: AA314_03550, AA314_09055, AA314_09508; 5'/3'-nucleotidase: AA314_02336, AA314_04456; 5'-nucleotidase / UDP-sugar diphosphatase: AA314_00107, AA314_03512, AA314_04046, AA314_04612.
  Uridine => UMP. ATP + Uridine <=> ADP + UMP (R00964, EC 2.7.1.48). Catalysed by uridine kinase: AA314_06060.
  Uracil <=> Pseudouridine 5'-phosphate. Uracil + D-Ribose 5-phosphate <=> Pseudouridine 5'-phosphate + H2O (R01055, EC 4.2.1.70). Catalysed by pseudouridylate synthase: AA314_04767.
  Uridine => UMP. UTP + Uridine <=> UDP + UMP (R00967). Catalysed by uridine kinase: AA314_06060.
  Uridine => UMP. GTP + Uridine <=> GDP + UMP (R00968, EC 2.7.1.48). Catalysed by uridine kinase: AA314_06060.
  Uridine => UMP. ITP + Uridine <=> IDP + UMP (R00970). Catalysed by uridine kinase: AA314_06060.
  Uridine <=> Uracil. Uridine + Orthophosphate <=> Uracil + alpha-D-Ribose 1-phosphate (R01876, EC 2.4.2.2). Catalysed by pyrimidine-nucleoside phosphorylase: AA314_08178.
  Uridine => UMP. dGTP + Uridine <=> dGDP + UMP (R01880). Catalysed by uridine kinase: AA314_06060.
  Uridine => UMP. dTTP + Uridine <=> dTDP + UMP (R02097). Catalysed by uridine kinase: AA314_06060.
  Uridine => UMP. dCTP + Uridine <=> dCDP + UMP (R02327). Catalysed by uridine kinase: AA314_06060.
  Uridine => UMP. dUTP + Uridine <=> dUDP + UMP (R02332). Catalysed by uridine kinase: AA314_06060.
  dUMP => dUDP. ATP + dUMP <=> ADP + dUDP (R02098, EC 2.7.4.9). Catalysed by dTMP kinase: AA314_04826, AA314_07207.
  dUMP => Deoxyuridine. dUMP + H2O <=> Deoxyuridine + Orthophosphate (R02102, EC 3.1.3.5). Catalysed by 5'-nucleotidase: AA314_03550, AA314_09055, AA314_09508; 5'/3'-nucleotidase: AA314_02336, AA314_04456; 5'-nucleotidase / UDP-sugar diphosphatase: AA314_00107, AA314_03512, AA314_04046, AA314_04612.
  Deoxyuridine => dUMP. ATP + Deoxyuridine <=> ADP + dUMP (R02099, EC 2.7.1.21). Catalysed by thymidine kinase: AA314_03776.
  Deoxyuridine <=> Uracil. Deoxyuridine + Orthophosphate <=> Uracil + 2-Deoxy-D-ribose 1-phosphate (R02484, EC 2.4.2.2). Catalysed by pyrimidine-nucleoside phosphorylase: AA314_08178.
  dTMP => Thymidine. dTMP + H2O <=> Thymidine + Orthophosphate (R01569, EC 3.1.3.5). Catalysed by 5'-nucleotidase: AA314_03550, AA314_09055, AA314_09508; 5'/3'-nucleotidase: AA314_02336, AA314_04456; 5'-nucleotidase / UDP-sugar diphosphatase: AA314_00107, AA314_03512, AA314_04046, AA314_04612.
  Thymidine => dTMP. ATP + Thymidine <=> ADP + dTMP (R01567, EC 2.7.1.21). Catalysed by thymidine kinase: AA314_03776.
  Thymidine <=> Thymine + 2-Deoxy-D-ribose 1-phosphate. Thymidine + Orthophosphate <=> Thymine + 2-Deoxy-D-ribose 1-phosphate (R01570, EC 2.4.2.2). Catalysed by pyrimidine-nucleoside phosphorylase: AA314_08178.
  dTTP => dTMP. dTTP + H2O <=> dTMP + Diphosphate (R11323, EC 3.6.1.9, 3.6.1.-). Catalysed by nucleoside triphosphate diphosphatase: AA314_04193; nucleoside triphosphate pyrophosphatase: AA314_07126.
  UTP => UMP. UTP + H2O <=> UMP + Diphosphate (R00662, EC 3.6.1.9, 3.6.1.-). Catalysed by nucleoside triphosphate diphosphatase: AA314_04193; nucleoside triphosphate pyrophosphatase: AA314_07126.
  CTP => CMP. CTP + H2O <=> CMP + Diphosphate (R00515, EC 3.6.1.9, 3.6.1.-). Catalysed by nucleoside triphosphate diphosphatase: AA314_04193; nucleoside triphosphate pyrophosphatase: AA314_07126.
  Cytosine <=> Cytidine. Cytidine + Orthophosphate <=> Cytosine + alpha-D-Ribose 1-phosphate (R02296, EC 2.4.2.2). Catalysed by pyrimidine-nucleoside phosphorylase: AA314_08178.
  Cytidine => CMP. ATP + Cytidine <=> ADP + CMP (R00513, EC 2.7.1.48). Catalysed by uridine kinase: AA314_06060.
  CMP => Cytidine. CMP + H2O <=> Cytidine + Orthophosphate (R00511, EC 3.1.3.5). Catalysed by 5'-nucleotidase: AA314_03550, AA314_09055, AA314_09508; 5'/3'-nucleotidase: AA314_02336, AA314_04456; 5'-nucleotidase / UDP-sugar diphosphatase: AA314_00107, AA314_03512, AA314_04046, AA314_04612.
  Cytidine => CMP. UTP + Cytidine <=> UDP + CMP (R00516). Catalysed by uridine kinase: AA314_06060.
  CMP <=> CDP. ATP + CMP <=> ADP + CDP (R00512, EC 2.7.4.25). Catalysed by CMP/dCMP kinase: AA314_05976.
  dCMP => dUMP. dCMP + H2O <=> dUMP + Ammonia (R01663, EC 3.5.4.12). Catalysed by dCMP deaminase: AA314_05985.
  dCMP => Deoxycytidine. dCMP + H2O <=> Deoxycytidine + Orthophosphate (R01664, EC 3.1.3.5). Catalysed by 5'-nucleotidase: AA314_03550, AA314_09055, AA314_09508; 5'/3'-nucleotidase: AA314_02336, AA314_04456; 5'-nucleotidase / UDP-sugar diphosphatase: AA314_00107, AA314_03512, AA314_04046, AA314_04612.
  Deoxycytidine => dCMP. ATP + Deoxycytidine <=> ADP + dCMP (R01666, EC 2.7.1.74). Catalysed by deoxyadenosine/deoxycytidine kinase: AA314_04762, AA314_07189.
  dCMP <=> dCDP. ATP + dCMP <=> ADP + dCDP (R01665, EC 2.7.4.25). Catalysed by CMP/dCMP kinase: AA314_05976.
  2'-Deoxy-5-hydroxymethylcytidine-5'-diphosphate => 2'-Deoxy-5-hydroxymethylcytidine-5'-triphosphate. 2'-Deoxy-5-hydroxymethylcytidine-5'-diphosphate + ATP <=> 2'-Deoxy-5-hydroxymethylcytidine-5'-triphosphate + ADP (R00139, EC 2.7.4.6). Catalysed by nucleoside-diphosphate kinase: AA314_05046.
  Deoxycytidine => Deoxyuridine. Deoxycytidine + H2O <=> Deoxyuridine + Ammonia (R02485, EC 3.5.4.5). Catalysed by cytidine deaminase: AA314_08176.
  Cytidine => CMP. GTP + Cytidine <=> GDP + CMP (R00517, EC 2.7.1.48). Catalysed by uridine kinase: AA314_06060.
  Cytidine => CMP. dATP + Cytidine <=> dADP + CMP (R01548). Catalysed by uridine kinase: AA314_06060.
  Cytidine => Uridine. Cytidine + H2O <=> Uridine + Ammonia (R01878, EC 3.5.4.5). Catalysed by cytidine deaminase: AA314_08176.
  Cytidine => CMP. dGTP + Cytidine <=> dGDP + CMP (R02091). Catalysed by uridine kinase: AA314_06060.
  Cytidine => CMP. dCTP + Cytidine <=> dCDP + CMP (R02371). Catalysed by uridine kinase: AA314_06060.
  Cytidine => CMP. dUTP + Cytidine <=> dUDP + CMP (R02372). Catalysed by uridine kinase: AA314_06060.
  2',3'-Cyclic UMP => 3'-UMP. 2',3'-Cyclic UMP + H2O <=> 3'-UMP (R03538, EC 3.1.4.16). Catalysed by 2',3'-cyclic-nucleotide 2'-phosphodiesterase: AA314_06689.
  3'-UMP => Uridine. 3'-UMP + H2O <=> Uridine + Orthophosphate (R01877, EC 3.1.3.6). Catalysed by 5'/3'-nucleotidase: AA314_02336, AA314_04456.
  2',3'-Cyclic CMP => 3'-CMP. 2',3'-Cyclic CMP + H2O <=> 3'-CMP (R03929, EC 3.1.4.16). Catalysed by 2',3'-cyclic-nucleotide 2'-phosphodiesterase: AA314_06689.
  3'-CMP => Cytidine. 3'-CMP + H2O <=> Cytidine + Orthophosphate (R02370, EC 3.1.3.6). Catalysed by 5'/3'-nucleotidase: AA314_02336, AA314_04456.

Modules complete in this genome
  Pyrimidine ribonucleotide biosynthesis, UMP => UDP/UTP,CDP/CTP (M00052)
  Deoxyribonucleotide biosynthesis, ADP/GDP/CDP/UDP => dATP/dGTP/dCTP/dUTP (M00053)
